Xylan degradation in Pseudocercospora fijiensis CIRAD86

Class: Glycan degradation. Proteins placed by automatic annotation (unreviewed entries).

Other members. Genes: MYCFIDRAFT_185537 (N1QAW7)
